RNA degradation - Alicycliphilus denitrificans BC
KEGG pathway adn03018
Organism: Alicycliphilus denitrificans BC (Prokaryotes > Bacteria > Betaproteobacteria > Alicycliphilus)
Derived from the reference map by orthology, which does not show that the pathway is active here.
Class: Genetic Information Processing > Folding, sorting and degradation

## Genes
* Alide_0930: NUDIX hydrolase [K08311; EC 3.6.1.-]
* Alide_3196: ribonuclease, Rne/Rng family [K08300; EC 3.1.26.12]
* Alide_1091: enolase [K01689; EC 4.2.1.11]
* Alide_1042: polyribonucleotide nucleotidyltransferase [K00962; EC 2.7.7.8]
* Alide_1447: DEAD/DEAH box helicase domain protein [K11927; EC 5.6.2.7]
* Alide_3084: DEAD/DEAH box helicase domain protein [K11927; EC 5.6.2.7]
* Alide_1933: ribonuclease R [K12573; EC 3.1.13.1]
* Alide_0122: ATP-dependent DNA helicase RecQ [K03654; EC 5.6.2.4]
* Alide_2480: transcription termination factor Rho [K03628]
* Alide_3126: chaperone protein DnaK [K04043]
* Alide_0818: chaperonin GroEL [K04077; EC 5.6.1.7]
* Alide_3032: RNA chaperone Hfq [K03666]
* Alide_2493: Polyphosphate kinase [K00937; EC 2.7.4.1]
* Alide_1403: poly(A) polymerase [K00970; EC 2.7.7.19]
